Ubiquinone and other terpenoid-quinone biosynthesis - Agromyces mangrovi Wang et al. 2018
KEGG pathway amav00130
Organism: Agromyces mangrovi Wang et al. 2018 (Prokaryotes > Bacteria > Actinomycetota > Agromyces)
Derived from the reference map by orthology, which does not show that the pathway is active here.
Class: Metabolism > Metabolism of cofactors and vitamins

Ubiquinone (UQ), also called coenzyme Q, and plastoquinone (PQ) are electron carriers in oxidative phosphorylation and photosynthesis, respectively. The quinoid nucleus of ubiquinone is derived from the shikimate pathway; 4-hydroxybenzoate is directly formed from chorismate in bacteria, while it can be formed from either chorismate or tyrosine in yeast. The following biosynthesis of terpenoid moiety involves reactions of prenylation, decarboxylation, and three hydroxylations alternating with three methylations. The order of these reactions are somewhat different between bacteria and yeast. Phylloquinone (vitamin K1), menaquinone (vitamin K2), and tocopherol (vitamin E) are fat-soluble vitamins. Phylloquinone is a compound present in all photosynthetic plants serving as a cofactor for photosystem I-mediated electron transport. Menaquinone is an obligatory component of the electron-transfer pathway in bacteria.

## Menaquinone biosynthesis, chorismate (+ polyprenyl-PP) => menaquinol (module M00116, partly present)
1. Chorismate <=> Isochorismate (R01717, EC 5.4.4.2). Catalysed by menaquinone-specific isochorismate synthase: GCM10025877_19670.
2. Isochorismate => 2-Succinyl-5-enolpyruvyl-6-hydroxy-3-cyclohexene-1-carboxylate. Isochorismate + 2-Oxoglutarate <=> 2-Succinyl-5-enolpyruvyl-6-hydroxy-3-cyclohexene-1-carboxylate + CO2 (R08165, EC 2.2.1.9). Catalysed by 2-succinyl-5-enolpyruvyl-6-hydroxy-3-cyclohexene-1-carboxylate synthase: menD (GCM10025877_19650).
3. 2-Succinyl-5-enolpyruvyl-6-hydroxy-3-cyclohexene-1-carboxylate => (1R,6R)-6-Hydroxy-2-succinylcyclohexa-2,4-diene-1-carboxylate. Reaction R08166. No gene is listed for this step.
4. (1R,6R)-6-Hydroxy-2-succinylcyclohexa-2,4-diene-1-carboxylate => 2-Succinylbenzoate. 2-Succinylbenzoate + H2O <=> (1R,6R)-6-Hydroxy-2-succinylcyclohexa-2,4-diene-1-carboxylate (R04031, EC 4.2.1.113). Catalysed by o-succinylbenzoate synthase: menC_1 (GCM10025877_19580), menC_2 (GCM10025877_25610).
5. 2-Succinylbenzoate => 2-Succinylbenzoyl-CoA. ATP + 2-Succinylbenzoate + CoA <=> AMP + Diphosphate + 2-Succinylbenzoyl-CoA (R04030, EC 6.2.1.26). Catalysed by o-succinylbenzoate---CoA ligase: menE (GCM10025877_19600).
6. 2-Succinylbenzoyl-CoA <=> 1,4-Dihydroxy-2-naphthoyl-CoA. 2-Succinylbenzoyl-CoA <=> 1,4-Dihydroxy-2-naphthoyl-CoA + H2O (R07263, EC 4.1.3.36). Catalysed by naphthoate synthase: menB (GCM10025877_19590).
7. 1,4-Dihydroxy-2-naphthoyl-CoA => 1,4-Dihydroxy-2-naphthoate. 1,4-Dihydroxy-2-naphthoyl-CoA + H2O <=> 1,4-Dihydroxy-2-naphthoate + CoA (R07262, EC 3.1.2.28). Catalysed by 1,4-dihydroxy-2-naphthoyl-CoA hydrolase: GCM10025877_12060.
8. 1,4-Dihydroxy-2-naphthoate + all-trans-Polyprenyl diphosphate => Demethylmenaquinol. all-trans-Polyprenyl diphosphate + 1,4-Dihydroxy-2-naphthoate <=> Demethylmenaquinol + Diphosphate + CO2 (R10757, EC 2.5.1.74). Catalysed by 1,4-dihydroxy-2-naphthoate polyprenyltransferase: menA (GCM10025877_19620).
9. Demethylmenaquinol => Menaquinol. Demethylmenaquinol + S-Adenosyl-L-methionine <=> Menaquinol + S-Adenosyl-L-homocysteine (R09736, EC 2.1.1.163). Catalysed by demethylmenaquinone methyltransferase / 2-methoxy-6-polyprenyl-1,4-benzoquinol methylase: menG (GCM10025877_19690).

## Further reactions
- 2,3-Dimethyl-5-phytylquinol <=> gamma-Tocopherol (R07502, EC 5.5.1.24). Catalysed by tocopherol cyclase: GCM10025877_03940.
- 2-Methyl-6-phytylquinol <=> delta-Tocopherol (R07503, EC 5.5.1.24). Catalysed by tocopherol cyclase: GCM10025877_03940.
- 6-Geranylgeranyl-2,3-dimethylbenzene-1,4-diol => gamma-Tocotrienol. gamma-Tocotrienol <=> 6-Geranylgeranyl-2,3-dimethylbenzene-1,4-diol (R10624, EC 5.5.1.24). Catalysed by tocopherol cyclase: GCM10025877_03940.
- 6-Geranylgeranyl-2-methylbenzene-1,4-diol => delta-Tocotrienol. delta-Tocotrienol <=> 6-Geranylgeranyl-2-methylbenzene-1,4-diol (R10623, EC 5.5.1.24). Catalysed by tocopherol cyclase: GCM10025877_03940.
- 2-Methoxy-6-all-trans-polyprenyl-1,4-benzoquinol => 5-Methoxy-2-methyl-3-(all-trans-polyprenyl)benzene-1,4-diol. S-Adenosyl-L-methionine + 2-Methoxy-6-all-trans-polyprenyl-1,4-benzoquinol <=> S-Adenosyl-L-homocysteine + 5-Methoxy-2-methyl-3-(all-trans-polyprenyl)benzene-1,4-diol (R09737, EC 2.1.1.201). Catalysed by demethylmenaquinone methyltransferase / 2-methoxy-6-polyprenyl-1,4-benzoquinol methylase: menG.
- Phylloquinone => Phylloquinol. Phylloquinone + NADH + H+ <=> Phylloquinol + NAD+ (R03816, EC 1.6.5.2). Catalysed by NAD(P)H dehydrogenase (quinone): GCM10025877_09720.
- Menaquinone => Menaquinol. Menaquinone + H+ + NADH <=> Menaquinol + NAD+ (R02964, EC 1.6.5.2). Catalysed by NAD(P)H dehydrogenase (quinone): GCM10025877_09720.
- 2-Polyprenyl-6-methoxy-1,4-benzoquinone + S-Adenosyl-L-methionine <=> 2-Polyprenyl-3-methyl-6-methoxy-1,4-benzoquinone + S-Adenosyl-L-homocysteine (R08774). Catalysed by demethylmenaquinone methyltransferase / 2-methoxy-6-polyprenyl-1,4-benzoquinol methylase: menG.
